LPS lipid A biosynthesis in Pelagerythrobacter marensis

Class: Bacterial outer membrane biogenesis. Proteins placed by automatic annotation (unreviewed entries).

Member: UDP-N-acetylglucosamine diphosphorylase (EC 2.7.7.23); glucosamine-1-phosphate N-acetyltransferase (EC 2.3.1.157). Genes: glmU (AM2010_1509, A0A0G3XAG0)
  N-acetyl-alpha-D-glucosamine 1-phosphate + UTP + H(+) = UDP-N-acetyl-alpha-D-glucosamine + diphosphate [RHEA:13509]
  alpha-D-glucosamine 1-phosphate + acetyl-CoA = N-acetyl-alpha-D-glucosamine 1-phosphate + CoA + H(+) [RHEA:13725]
